Kaladp0040s0084 targets
Kalanchoe laxiflora, PlantRegMap

Method: promoter scan with the factor's binding motif, no further support

Genes with the motif in their promoter (477):
Kaladp0001s0116, Kaladp0001s0236, Kaladp0002s0043, Kaladp0002s0066, Kaladp0003s0124, Kaladp0004s0003, Kaladp0005s0030, Kaladp0005s0040, Kaladp0006s0002, Kaladp0006s0059, Kaladp0006s0085, Kaladp0006s0102, Kaladp0008s0082, Kaladp0008s0158, Kaladp0008s0172, Kaladp0008s0250, Kaladp0008s0344, Kaladp0008s0526, Kaladp0008s0556, Kaladp0008s0574, Kaladp0008s0675, Kaladp0008s0795, Kaladp0008s0853, Kaladp0009s0038, Kaladp0009s0043,
Kaladp0009s0067, Kaladp0010s0108, Kaladp0010s0165, Kaladp0010s0195, Kaladp0011s0059, Kaladp0011s0071, Kaladp0011s0202, Kaladp0011s0209, Kaladp0011s0231, Kaladp0011s0252, Kaladp0011s0271, Kaladp0011s0307, Kaladp0011s0511, Kaladp0011s0597, Kaladp0011s0692, Kaladp0011s0701, Kaladp0011s0739, Kaladp0011s0841, Kaladp0011s0873, Kaladp0011s0903, Kaladp0011s0974, Kaladp0011s0984, Kaladp0011s1019, Kaladp0011s1051, Kaladp0011s1091,
Kaladp0011s1095, Kaladp0011s1124, Kaladp0011s1154, Kaladp0011s1205, Kaladp0011s1287, Kaladp0012s0074, Kaladp0012s0119, Kaladp0013s0002, Kaladp0015s0037, Kaladp0015s0038, Kaladp0015s0116, Kaladp0015s0133, Kaladp0015s0182, Kaladp0015s0212, Kaladp0016s0202, Kaladp0016s0218, Kaladp0016s0262, Kaladp0016s0309, Kaladp0016s0312, Kaladp0016s0395, Kaladp0016s0402, Kaladp0016s0403, Kaladp0017s0006, Kaladp0018s0051, Kaladp0018s0142,
Kaladp0019s0023, Kaladp0019s0133, Kaladp0020s0022, Kaladp0020s0114, Kaladp0020s0115, Kaladp0020s0129, Kaladp0020s0183, Kaladp0020s0200, Kaladp0020s0201, Kaladp0022s0041, Kaladp0022s0071, Kaladp0022s0169, Kaladp0022s0223, Kaladp0023s0076, Kaladp0024s0030, Kaladp0024s0279, Kaladp0024s0296, Kaladp0024s0381, Kaladp0024s0465, Kaladp0024s0623, Kaladp0024s0758, Kaladp0024s0833, Kaladp0024s0954, Kaladp0025s0029, Kaladp0026s0035,
Kaladp0026s0036, Kaladp0026s0075, Kaladp0026s0102, Kaladp0026s0103, Kaladp0026s0111, Kaladp0026s0139, Kaladp0026s0161, Kaladp0027s0014, Kaladp0027s0059, Kaladp0027s0072, Kaladp0028s0033, Kaladp0028s0053, Kaladp0029s0045, Kaladp0029s0076, Kaladp0029s0104, Kaladp0029s0114, Kaladp0029s0162, Kaladp0030s0007, Kaladp0030s0062, Kaladp0031s0069, Kaladp0031s0099, Kaladp0031s0137, Kaladp0032s0027, Kaladp0032s0049, Kaladp0032s0319,
Kaladp0032s0440, Kaladp0033s0010, Kaladp0033s0058, Kaladp0033s0118, Kaladp0033s0120, Kaladp0033s0153, Kaladp0033s0341, Kaladp0034s0028, Kaladp0034s0105, Kaladp0034s0106, Kaladp0034s0108, Kaladp0034s0208, Kaladp0034s0209, Kaladp0034s0227, Kaladp0034s0240, Kaladp0035s0055, Kaladp0035s0056, Kaladp0036s0059, Kaladp0036s0099, Kaladp0036s0119, Kaladp0036s0147, Kaladp0036s0246, Kaladp0036s0267, Kaladp0036s0279, Kaladp0036s0298,
Kaladp0036s0301, Kaladp0036s0311, Kaladp0037s0026, Kaladp0037s0031, Kaladp0037s0144, Kaladp0037s0162, Kaladp0037s0180, Kaladp0037s0225, Kaladp0037s0229, Kaladp0037s0376, Kaladp0037s0421, Kaladp0037s0458, Kaladp0037s0497, Kaladp0037s0524, Kaladp0038s0024, Kaladp0038s0035, Kaladp0039s0016, Kaladp0039s0112, Kaladp0039s0212, Kaladp0039s0273, Kaladp0039s0324, Kaladp0039s0327, Kaladp0039s0540, Kaladp0039s0549, Kaladp0039s0581,
Kaladp0039s0616, Kaladp0040s0007, Kaladp0040s0040, Kaladp0040s0094, Kaladp0040s0160, Kaladp0040s0190, Kaladp0040s0226, Kaladp0040s0406, Kaladp0040s0489, Kaladp0040s0494, Kaladp0040s0554, Kaladp0041s0063, Kaladp0042s0034, Kaladp0042s0054, Kaladp0042s0110, Kaladp0042s0315, Kaladp0043s0249, Kaladp0044s0030, Kaladp0045s0190, Kaladp0045s0321, Kaladp0045s0355, Kaladp0045s0440, Kaladp0046s0069, Kaladp0046s0089, Kaladp0046s0323,
Kaladp0046s0344, Kaladp0047s0022, Kaladp0047s0032, Kaladp0047s0048, Kaladp0047s0110, Kaladp0047s0132, Kaladp0047s0225, Kaladp0047s0268, Kaladp0048s0039, Kaladp0048s0091, Kaladp0048s0217, Kaladp0048s0222, Kaladp0048s0246, Kaladp0048s0250, Kaladp0048s0274, Kaladp0048s0312, Kaladp0048s0334, Kaladp0048s0350, Kaladp0048s0376, Kaladp0048s0401, Kaladp0048s0424, Kaladp0048s0613, Kaladp0048s0620, Kaladp0048s0642, Kaladp0048s0643,
Kaladp0048s0679, Kaladp0048s0697, Kaladp0048s0729, Kaladp0048s0749, Kaladp0048s0849, Kaladp0050s0042, Kaladp0050s0151, Kaladp0050s0210, Kaladp0050s0233, Kaladp0050s0308, Kaladp0050s0335, Kaladp0051s0046, Kaladp0053s0111, Kaladp0053s0213, Kaladp0053s0283, Kaladp0053s0359, Kaladp0053s0365, Kaladp0053s0407, Kaladp0053s0440, Kaladp0053s0445, Kaladp0053s0616, Kaladp0053s0660, Kaladp0053s0667, Kaladp0055s0042, Kaladp0055s0069,
Kaladp0055s0224, Kaladp0055s0256, Kaladp0055s0358, Kaladp0055s0393, Kaladp0055s0413, Kaladp0056s0028, Kaladp0056s0029, Kaladp0056s0031, Kaladp0056s0036, Kaladp0056s0037, Kaladp0056s0074, Kaladp0057s0026, Kaladp0057s0027, Kaladp0057s0071, Kaladp0057s0083, Kaladp0058s0117, Kaladp0058s0154, Kaladp0058s0155, Kaladp0058s0187, Kaladp0058s0277, Kaladp0058s0354, Kaladp0058s0424, Kaladp0058s0439, Kaladp0058s0523, Kaladp0058s0614,
Kaladp0058s0619, Kaladp0059s0063, Kaladp0059s0103, Kaladp0059s0142, Kaladp0059s0212, Kaladp0059s0254, Kaladp0059s0283, Kaladp0060s0009, Kaladp0060s0124, Kaladp0060s0137, Kaladp0060s0166, Kaladp0060s0451, Kaladp0060s0452, Kaladp0060s0459, Kaladp0060s0498, Kaladp0060s0503, Kaladp0061s0040, Kaladp0061s0117, Kaladp0061s0143, Kaladp0062s0118, Kaladp0062s0202, Kaladp0063s0002, Kaladp0063s0017, Kaladp0064s0102, Kaladp0064s0157,
Kaladp0065s0001, Kaladp0065s0010, Kaladp0067s0052, Kaladp0067s0056, Kaladp0067s0127, Kaladp0067s0282, Kaladp0067s0288, Kaladp0067s0294, Kaladp0068s0045, Kaladp0068s0260, Kaladp0068s0289, Kaladp0068s0341, Kaladp0068s0348, Kaladp0070s0016, Kaladp0070s0042, Kaladp0070s0044, Kaladp0070s0077, Kaladp0070s0093, Kaladp0070s0139, Kaladp0070s0166, Kaladp0070s0172, Kaladp0071s0171, Kaladp0071s0398, Kaladp0071s0399, Kaladp0071s0424,
Kaladp0074s0014, Kaladp0075s0040, Kaladp0075s0062, Kaladp0076s0221, Kaladp0076s0309, Kaladp0076s0342, Kaladp0076s0397, Kaladp0079s0052, Kaladp0079s0079, Kaladp0079s0153, Kaladp0080s0005, Kaladp0080s0015, Kaladp0080s0149, Kaladp0081s0087, Kaladp0081s0233, Kaladp0081s0257, Kaladp0081s0413, Kaladp0082s0118, Kaladp0082s0152, Kaladp0083s0003, Kaladp0083s0058, Kaladp0084s0002, Kaladp0084s0067, Kaladp0085s0059, Kaladp0087s0028,
Kaladp0087s0067, Kaladp0089s0109, Kaladp0089s0116, Kaladp0090s0007, Kaladp0091s0064, Kaladp0091s0074, Kaladp0091s0090, Kaladp0092s0011, Kaladp0092s0067, Kaladp0092s0100, Kaladp0092s0122, Kaladp0092s0195, Kaladp0093s0005, Kaladp0093s0092, Kaladp0093s0133, Kaladp0094s0011, Kaladp0094s0032, Kaladp0094s0092, Kaladp0095s0026, Kaladp0095s0029, Kaladp0095s0162, Kaladp0095s0180, Kaladp0095s0284, Kaladp0095s0290, Kaladp0095s0340,
Kaladp0095s0400, Kaladp0095s0555, Kaladp0095s0723, Kaladp0095s0753, Kaladp0095s0756, Kaladp0095s0771, Kaladp0095s0833, Kaladp0096s0068, Kaladp0096s0088, Kaladp0098s0052, Kaladp0098s0054, Kaladp0098s0069, Kaladp0098s0225, Kaladp0098s0234, Kaladp0099s0080, Kaladp0099s0082, Kaladp0100s0067, Kaladp0100s0075, Kaladp0100s0106, Kaladp0101s0043, Kaladp0101s0082, Kaladp0101s0099, Kaladp0101s0100, Kaladp0101s0275, Kaladp0102s0009,
Kaladp0102s0046, Kaladp0102s0070, Kaladp0133s0003, Kaladp0164s0001, Kaladp0180s0002, Kaladp0197s0004, Kaladp0233s0003, Kaladp0260s0009, Kaladp0266s0023, Kaladp0267s0002, Kaladp0267s0006, Kaladp0276s0001, Kaladp0292s0006, Kaladp0292s0012, Kaladp0300s0005, Kaladp0334s0004, Kaladp0375s0003, Kaladp0375s0009, Kaladp0383s0006, Kaladp0395s0042, Kaladp0403s0004, Kaladp0403s0007, Kaladp0417s0002, Kaladp0442s0020, Kaladp0442s0022,
Kaladp0472s0028, Kaladp0481s0007, Kaladp0515s0009, Kaladp0515s0074, Kaladp0515s0147, Kaladp0515s0148, Kaladp0538s0005, Kaladp0539s0001, Kaladp0543s0004, Kaladp0545s0002, Kaladp0550s0042, Kaladp0551s0002, Kaladp0551s0004, Kaladp0577s0008, Kaladp0577s0034, Kaladp0607s0037, Kaladp0616s0004, Kaladp0630s0001, Kaladp0630s0054, Kaladp0630s0057, Kaladp0630s0075, Kaladp0630s0076, Kaladp0666s0047, Kaladp0674s0060, Kaladp0674s0154,
Kaladp0674s0179, Kaladp0674s0189, Kaladp0735s0001, Kaladp0746s0006, Kaladp0791s0006, Kaladp0809s0008, Kaladp0809s0091, Kaladp0840s0011, Kaladp0865s0004, Kaladp0867s0015, Kaladp0872s0010, Kaladp0877s0002, Kaladp0902s0015, Kaladp0911s0012, Kaladp0951s0004, Kaladp0955s0020, Kaladp0956s0002, Kaladp1038s0010, Kaladp1050s0002, Kaladp1071s0003, Kaladp1129s0054, Kaladp1145s0002, Kaladp1222s0040, Kaladp1222s0049, Kaladp1222s0062,
Kaladp1295s0033, Kaladp1310s0013
